MapMan bin: Protein translocation > endoplasmic reticulum > co-translational insertion system > accessory component TPR7
Species: Lactuca sativa
Database: MapMan bin assignment (PLAZA 5.0)
Identifier: 23.3.1.6
Parent bin: Protein translocation > endoplasmic reticulum > co-translational insertion system

Genes assigned to this bin (2):
- Lsat_1_v5_gn_2_35581
- Lsat_1_v5_gn_3_115221
